AGORA2 Bacillus subtilis subsp subtilis 516 BAMY 102 633920 16710904: Glycine, serine, alanine, and threonine metabolism
Organism: Bacillus subtilis subsp subtilis 516 BAMY 102 633920 16710904
22 reactions and 23 genes.

reaction | equation | compartment | EC | gene rule | PMID
ASPKi: aspartate kinase, irreversible | L-aspartate + ATP -> 4-Phospho-L-aspartate + ADP | cytosol | - | ADB62_RS15010 or ADB62_RS19235 or ADB62_RS03000 | -
ASAD: aspartate-semialdehyde dehydrogenase | L-Aspartate 4-semialdehyde + NADP+ + phosphate <-> 4-Phospho-L-aspartate + H+ + NADPH | cytosol | 1.2.1.11 | ADB62_RS02995 | -
BETALDHx: betaine-aldehyde dehydrogenase | betaine aldehyde + H2O + NAD+ -> glycine betaine + 2 H+ + NADH | cytosol | 1.2.1.8 | ADB62_RS08360 | -
BETALDHy: betaine-aldehyde dehydrogenase | betaine aldehyde + H2O + NADP+ -> glycine betaine + 2 H+ + NADPH | cytosol | 1.2.1.8 | ADB62_RS08360 | -
HSDx: homoserine dehydrogenase (NADH) | L-homoserine + NAD+ <-> L-Aspartate 4-semialdehyde + H+ + NADH | cytosol | 1.1.1.3 | ADB62_RS07750 | -
HSDy: homoserine dehydrogenase (NADPH) | L-homoserine + NADP+ <-> L-Aspartate 4-semialdehyde + H+ + NADPH | cytosol | 1.1.1.3 | ADB62_RS07750 | -
HSK: homoserine kinase | ATP + L-homoserine -> ADP + H+ + O-phosphonato-L-homoserine(2-) | cytosol | 2.7.1.39 | ADB62_RS07760 or ADB62_RS11395 | -
THRS: Threonine Synthase | H2O + O-phosphonato-L-homoserine(2-) -> phosphate + L-threonine | cytosol | 4.2.3.1 | ADB62_RS07755 | -
THRD: L-threonine dehydrogenase | NAD+ + L-threonine -> L-2-amino-3-oxobutanoic acid + H+ + NADH | cytosol | 1.1.1.103 | ADB62_RS03105 | -
THRD_L: L-Threonine Deaminase | L-threonine -> 2-Oxobutanoate + Ammonium | cytosol | 4.3.1.19 | ADB62_RS18935 | -
PGCDr: 3-Phospho-D-glycerateNAD+ 2-oxidoreductase | 3-Phospho-D-glycerate + NAD+ <-> 3-phosphonatooxypyruvate(3-) + H+ + NADH | cytosol | 1.1.1.95 | ADB62_RS18305 | -
PSERT: Phosphoserine Transaminase | 3-phosphonatooxypyruvate(3-) + L-glutamate -> 2-Oxoglutarate + O-Phospho-L-serine | cytosol | 2.6.1.52 | ADB62_RS09660 | -
PSP_L: Phosphoserine Phosphatase (L-Serine) | H2O + O-Phospho-L-serine -> phosphate + L-serine | cytosol | 3.1.3.3 | ADB62_RS00150 | -
GHMT2: glycine hydroxymethyltransferase | L-serine + 5,6,7,8-Tetrahydrofolate -> Glycine + H2O + 5,10-Methylenetetrahydrofolate | cytosol | - | ADB62_RS13365 | -
GCCa: glycine-cleavage complex | Glycine + H+ + Lipoylprotein -> S-Aminomethyldihydrolipoylprotein + CO2 | cytosol | 1.4.4.2 | ADB62_RS17565 or ADB62_RS17560 | -
GCCb: glycine cleavage complex | S-Aminomethyldihydrolipoylprotein + 5,6,7,8-Tetrahydrofolate -> Dihydrolipolprotein + 5,10-Methylenetetrahydrofolate + Ammonium | cytosol | 2.1.2.10 | ADB62_RS00445 and ADB62_RS17555 | -
GCCc: glycine-cleavage complex | Dihydrolipolprotein + NAD+ -> H+ + Lipoylprotein + NADH | cytosol | 1.8.1.4 | (unknown gene and ADB62_RS00445) or (ADB62_RS17560 and ADB62_RS00445 and ADB62_RS17565) | -
SPTc: serine-pyruvate aminotransferase | Pyruvate + L-serine <-> L-alanine + 3-hydroxypyruvate | cytosol | 2.6.1.51 | ADB62_RS00300 and ADB62_RS00300 | -
GLYD: glycerate dehydrogenase | H+ + 3-hydroxypyruvate + NADH <-> D-glycerate + NAD+ | cytosol | 1.1.1.29 | ADB62_RS16260 or ADB62_RS05795 | -
GLYDy: Glycerate dehydrogenase (NADP) | H+ + 3-hydroxypyruvate + NADPH <-> D-glycerate + NADP+ | cytosol | 1.1.1.79, 1.1.1.81 | ADB62_RS05795 or ADB62_RS16260 | -
PSP_D: phosphoserine phosphatase (d_Serine) | H2O + D-O-Phosphoserine -> phosphate + D-serine | cytosol | 3.1.3.3 | ADB62_RS00150 | -
SERD_D: d_Serine deaminase | D-serine -> Ammonium + Pyruvate | cytosol | 4.3.1.18 | ADB62_RS17960 | -

Genes: ADB62_RS02995, ADB62_RS15010, ADB62_RS19235, ADB62_RS03000, ADB62_RS08360, ADB62_RS17565, ADB62_RS17560, ADB62_RS00445, ADB62_RS17555, ADB62_RS13365, ADB62_RS16260, ADB62_RS05795, ADB62_RS07750, ADB62_RS07760, ADB62_RS11395, ADB62_RS18305, ADB62_RS09660, ADB62_RS00150, ADB62_RS17960, ADB62_RS00300, ADB62_RS03105, ADB62_RS18935, ADB62_RS07755